# Enterococcus faecium 116

Carbohydrate-active enzymes of this genome, by CAZy family (locus or protein name [GenBank protein]).
Taxonomy ID: 1352
Lineage: cellular organisms; Bacteria; Bacillati; Bacillota; Bacilli; Lactobacillales; Enterococcaceae; Enterococcus
Glycoside Hydrolases (GH) in 50 proteins; GlycosylTransferases (GT) in 21 proteins; Polysaccharide Lyases (PL) in 1 proteins; Carbohydrate Esterases (CE) in 4 proteins; Auxiliary Activitys (AA) in 1 proteins; Carbohydrate-Binding Modules (CBM) in 9 proteins

GH1
  GST81_00650 (AscB) [QUR70127.1]
  GST81_08645 [QUR71573.1]
  GST81_01705 [QUR70326.1]
  GST81_01665 [QUR70319.1]
  GST81_02975 [QUR70562.1]
  GST81_02760 [QUR70520.1]
  GST81_06575 [QUR71210.1]
  GST81_07005 [QUR71288.1]
  GST81_04170 (LacG) [QUR70791.1]
  GST81_02745 (AscB) [QUR70518.1]
GH2
  GST81_11370 [QUR72088.1]
GH4
  GST81_00655 [QUR70128.1]
  GST81_12370 (MelA) [QUR72340.1]
GH13
  GST81_10250 [QUR71876.1]
  GST81_12340 (GtfA) [QUR72334.1]
  GST81_04570 [QUR70857.1]
  GST81_02765 [QUR70521.1]
  GST81_12345 (fragment) [QUR72335.1]
  GST81_02375 (TreC) [QUR70448.1]
GH23
  GST81_08745 [QUR71593.1]
  GST81_13060 [QUR72450.1]
GH28
  GST81_05580 [QUR71026.1]
  GST81_05610 [QUR71031.1]
GH36
  GST81_12350 [QUR72336.1]
  GST81_11375 [QUR72089.1]
GH38
  GST81_05490 [QUR71009.1]
GH43
  GST81_06300 [QUR71157.1]
GH43+CBM91
  GST81_05600 [QUR71029.1]
GH51
  GST81_06270 [QUR71151.1]
  GST81_06295 [QUR71156.1]
GH53+CBM61
  GST81_04155 [QUR70788.1]
GH65
  GST81_12645 [QUR72385.1]
  GST81_04605 [QUR70863.1]
  GST81_02565 [QUR70484.1]
GH73
  GST81_09245 [QUR71689.1]
  GST81_12140 [QUR72299.1]
  GST81_04765 [QUR70895.1]
  GST81_02415 [QUR70456.1]
GH73+CBM50
  GST81_09825 [QUR71795.1]
GH73+CBM50+CBM50+CBM50+CBM50+CBM50+CBM50
  GST81_05340 [QUR70981.1]
GH78
  GST81_10150 [QUR71857.1]
GH85
  GST81_03385 (fragment) [QUR70639.1]
GH88
  GST81_00185 (fragment) [QUR70049.1]
GH92
  GST81_05475 [QUR71006.1]
GH105
  GST81_03325 [QUR70628.1]
  GST81_05575 [QUR71025.1]
GH125
  GST81_05485 [QUR71008.1]
GH170
  GST81_01570 [QUR70301.1]
  GST81_09755 [QUR71781.1]
GT2
  GST81_08055 [QUR72242.1]
  GST81_02660 [QUR70502.1]
  GST81_01875 [QUR70357.1]
  GST81_07975 [QUR71465.1]
  GST81_08070 [QUR71482.1]
  GST81_08035 [QUR71477.1]
  GST81_07965 [QUR71463.1]
  GST81_03150 [QUR70594.1]
GT2+GT2
  GST81_08025 [QUR71475.1]
GT4
  GST81_08235 [QUR71515.1]
  GST81_08240 [QUR71516.1]
GT8
  GST81_10605 [QUR71947.1]
  GST81_10610 [QUR71948.1]
GT28
  GST81_07805 (MurG) [QUR71434.1]
GT51
  GST81_05505 [QUR71012.1]
  GST81_00705 [QUR70137.1]
  GST81_09875 [QUR71805.1]
GT119
  GST81_09445 [QUR71729.1]
  GST81_10485 [QUR71923.1]
  GST81_01850 [QUR70352.1]
GTnc
  GST81_07970 [QUR71464.1]
PL9
  GST81_01950 [QUR70371.1]
CE4
  GST81_01030 [QUR70196.1]
CE8
  GST81_05590 (fragment) [QUR71027.1]
CE9
  GST81_09185 (NagA) [QUR71677.1]
CE12
  GST81_05525 [QUR71016.1]
AA10
  GST81_08165 [QUR71501.1]
CBM34+GH13
  GST81_10395 [QUR71905.1]
CBM50
  GST81_09580 [QUR71750.1]
  GST81_02145 [QUR70407.1]
  GST81_08845 [QUR71612.1]
  GST81_09145 [QUR71671.1]